Glycerol degradation via glycerol kinase pathway in Ploceus nigricollis

Class: Polyol metabolism. Proteins placed by automatic annotation (unreviewed entries).

Sub-pathway: sn-glycerol 3-phosphate from glycerol
Step 1 of 1: glycerol kinase (EC 2.7.1.30). Genes: Gk_0 (PLONIG_R07356, A0A7L0YJ55)
  glycerol + ATP = sn-glycerol 3-phosphate + ADP + H(+) [RHEA:21644]

Not placed at a step:
Other members. Genes: Gk_1 (PLONIG_R09976, A0A7L0YNX1)
